# Flagellar assembly - Levilactobacillus namurensis
KEGG pathway lna02040
Organism: Levilactobacillus namurensis (Prokaryotes > Bacteria > Bacilli > Levilactobacillus)
Derived from the reference map by orthology, which does not show that the pathway is active here.
Class: Cellular Processes > Cell motility

Genes
* RIN67_07855: transporter substrate-binding domain-containing protein [K02424]
* rpoD (RIN67_07055): RNA polymerase sigma factor RpoD [K03086]
